FAD biosynthesis in Hoylesella enoeca

Class: Cofactor biosynthesis. Proteins placed by automatic annotation (unreviewed entries).

Sub-pathway: FAD from FMN
Step 1 of 1: FAD synthase (EC 2.7.7.2); riboflavin kinase (EC 2.7.1.26). Genes: AS203_12085 (A0A0S2KNZ6)
  FMN + ATP + H(+) = FAD + diphosphate [RHEA:17237]
  riboflavin + ATP = FMN + ADP + H(+) [RHEA:14357]
